Dimethylallyl diphosphate biosynthesis in Digitaria exilis

Class: Isoprenoid biosynthesis. Proteins placed by automatic annotation (unreviewed entries).

Other members. Genes: HU200_054568 (A0A835AK44), HU200_054566 (A0A835APD5), HU200_051509 (A0A835E7Z9), HU200_051508 (A0A835EA51), HU200_024506 (A0A835EX00), HU200_008118 (A0A835FLN6)
